Organism: Guptibacillus hwajinpoensis. Proteins placed by automatic annotation (unreviewed entries).

Sub-pathway: L-alanine and anthranilate from L-kynurenine
Step 1 of 1: kynureninase (EC 3.7.1.3). Genes: kynU (AB986_02460, A0A0J6CYI9)
  L-kynurenine + H2O = anthranilate + L-alanine + H(+) [RHEA:16813]
  3-hydroxy-L-kynurenine + H2O = 3-hydroxyanthranilate + L-alanine + H(+) [RHEA:25143]

Pathway: L-kynurenine degradation (amino-acid degradation) in Guptibacillus hwajinpoensis.
